Pentose phosphate pathway in Staphylococcus argenteus

Class: Carbohydrate degradation. Proteins placed by automatic annotation (unreviewed entries).

Sub-pathway: D-ribose 5-phosphate from D-ribulose 5-phosphate (non-oxidative stage)
Step 1 of 1: ribose-5-phosphate isomerase (EC 5.3.1.6). Genes: rpiA (BN1326_140132, A0A7U7JQZ8)
  aldehydo-D-ribose 5-phosphate = D-ribulose 5-phosphate [RHEA:14657]

Sub-pathway: D-ribulose 5-phosphate from D-glucose 6-phosphate (oxidative stage)
Step 1 of 3: glucose-6-phosphate dehydrogenase (NADP(+)) (EC 1.1.1.49); glucose-6-phosphate dehydrogenase [NAD(P)(+)] (EC 1.1.1.363). Genes: zwf (BN1326_80048, A0A7U7PYC1)
  D-glucose 6-phosphate + NADP(+) = 6-phospho-D-glucono-1,5-lactone + NADPH + H(+) [RHEA:15841]
Step 3 of 3: phosphogluconate dehydrogenase (NADP(+)-dependent, decarboxylating) (EC 1.1.1.44). Genes: gndA (BN1326_80053, A0A7U7JUT5)
  6-phospho-D-gluconate + NADP(+) = D-ribulose 5-phosphate + CO2 + NADPH [RHEA:10116]

Not placed at a step:
Member: transketolase (EC 2.2.1.1). Genes: tkt (BN1326_60461, A0A7U7JUE0)
  D-sedoheptulose 7-phosphate + D-glyceraldehyde 3-phosphate = aldehydo-D-ribose 5-phosphate + D-xylulose 5-phosphate [RHEA:10508]
